FOXO-mediated transcription

Organism: Bos taurus
Source: Reactome R-BTA-9614085

Inferred computationally, by protein orthology, from the curated human pathway; names of forms and residue numbers follow that pathway's proteins.

Evidence (PubMed): 15137936, 23325358, 18391970

Part of: Generic Transcription Pathway
Child pathways:
- FOXO-mediated transcription of oxidative stress, metabolic and neuronal genes
- FOXO-mediated transcription of cell cycle genes
- Regulation of localization of FOXO transcription factors
- Regulation of FOXO transcriptional activity by acetylation

Genes (sub-pathways included) (18): ATXN3, CREBBP, EP300, FOXG1, FOXO1, FOXO3, FOXO4, KAT2B, SFN, SIRT1, SIRT3, SMAD2, SMAD3, SMAD4, YWHAB, YWHAG, YWHAQ, YWHAZ